Aromatic amino acid biosynthesis in Pulveribacter suum SC2-7

Genome GCF_003013695.1 (Betaproteobacteria); 17 of 23 orthologous groups present.

- AroG1, 3-deoxy-D-arabino-heptulosonate 7-phosphate (DAHP) synthase (COG0722; EC 2.5.1.54): C7H73_RS01745 (WP_106847488.1, 364 aa), C7H73_RS04265 (WP_106845511.1, 374 aa)
- AroB, 3-dehydroquinate synthetase (COG0337; EC 4.2.3.4): C7H73_RS14235 (WP_106847255.1, 364 aa)
- AroQ, 3-dehydroquinate dehydratase (COG0757; EC 4.2.1.10): C7H73_RS10755 (WP_106846645.1, 149 aa)
- AroE, Shikimate 5-dehydrogenase (COG0169; EC 1.1.1.25): C7H73_RS04305 (WP_106845517.1, 280 aa)
- AroK, Shikimate kinase (COG0703; EC 2.7.1.71): C7H73_RS02265 (WP_106845175.1, 179 aa)
- AroA, 5-enolpyruvylshikimate-3-phosphate synthase (COG0128; EC 2.5.1.19): C7H73_RS10015 (WP_106846510.1, 671 aa)
- AroC, Chorismate synthase (COG0082; EC 4.2.3.5): C7H73_RS11715 (WP_106846805.1, 365 aa)
- PheA, Chorismate mutase (COG1605; EC 5.4.99.5): C7H73_RS01565 (WP_106845050.1, 119 aa), C7H73_RS10005 (WP_106846509.1, 366 aa)
- PheA2, Prephenate dehydratase (COG0077; EC 4.2.1.51): C7H73_RS10005 (WP_106846509.1, 366 aa)
- TyrA, Prephenate dehydrogenase (COG0287; EC 1.3.1.12): C7H73_RS10010 (WP_106847623.1, 295 aa)
- TrpE, Anthranilate/para-aminobenzoate synthases component I (COG0147): C7H73_RS01560 (WP_106845049.1, 499 aa), C7H73_RS04950 (WP_106845628.1, 610 aa)
- PabA, Anthranilate/para-aminobenzoate synthase component II (glutamine amidotransferase) (COG0512): C7H73_RS01570 (WP_106845051.1, 191 aa)
- TrpD, Anthranilate phosphoribosyltransferase glycosyltransferase domain (COG0547; EC 2.4.2.18): C7H73_RS01575 (WP_106845052.1, 349 aa), C7H73_RS07005 (WP_106845987.1, 309 aa)
- TrpF, Phosphoribosylanthranilate isomerase (COG0135; EC 5.3.1.24): C7H73_RS06045 (WP_106845827.1, 245 aa)
- TrpC, Indole-3-glycerol phosphate synthase (COG0134; EC 4.1.1.48): C7H73_RS01580 (WP_106845053.1, 266 aa)
- TrpA, Tryptophan synthase alpha chain (COG0159; EC 4.2.1.20): C7H73_RS06035 (WP_106845825.1, 276 aa)
- TrpB, Tryptophan synthase beta chain (COG0133; EC 4.2.1.20): C7H73_RS06040 (WP_106845826.1, 422 aa), C7H73_RS08955 (WP_106846323.1, 402 aa)
Not found in this genome: AroGA (COG2876), AroG2 (COG3200), AroD (COG0710), AroK2 (COG1685), AroH (COG4401), TrpB2 (COG1350)
